# Flagellar assembly - Paraburkholderia edwinii
KEGG pathway pew02040
Organism: Paraburkholderia edwinii (Prokaryotes > Bacteria > Betaproteobacteria > Paraburkholderia)
Derived from the reference map by orthology, which does not show that the pathway is active here.
Class: Cellular Processes > Cell motility

[Genes]
fliE (KZJ38_02230): flagellar hook-basal body complex protein FliE [K02408]
fliF (KZJ38_02225): flagellar M-ring protein FliF [K02409]
fliG (KZJ38_02220): flagellar motor switch protein FliG [K02410]
fliH (KZJ38_02215): flagellar assembly protein FliH [K02411]
fliI (KZJ38_02210): flagellar protein export ATPase FliI [K02412; EC 7.4.2.8]
fliJ (KZJ38_02205): flagella biosynthesis chaperone FliJ [K02413]
KZJ38_02200: flagellar hook-length control protein FliK [K02414]
fliL (KZJ38_02195): flagellar basal body-associated protein FliL [K02415]
fliM (KZJ38_02190): flagellar motor switch protein FliM [K02416]
fliN (KZJ38_02185): flagellar motor switch protein FliN [K02417]
fliO (KZJ38_02180): flagellar biosynthetic protein FliO [K02418]
fliP (KZJ38_02175): flagellar type III secretion system pore protein FliP [K02419]
fliQ (KZJ38_02170): flagellar biosynthesis protein FliQ [K02420]
fliR (KZJ38_02165): flagellar biosynthetic protein FliR [K02421]
flhA (KZJ38_02070): flagellar biosynthesis protein FlhA [K02400]
flhB (KZJ38_02065): flagellar type III secretion system protein FlhB [K02401]
flgA (KZJ38_02100): flagellar basal body P-ring formation protein FlgA [K02386]
flgB (KZJ38_02105): flagellar basal body rod protein FlgB [K02387]
flgC (KZJ38_02110): flagellar basal body rod protein FlgC [K02388]
KZJ38_02115: flagellar hook assembly protein FlgD [K02389]
KZJ38_26860: flagellar hook assembly protein FlgD [K02389]
flgE (KZJ38_02120): flagellar hook protein FlgE [K02390]
KZJ38_26850: flagellar hook-basal body complex protein [K02390]
flgE (KZJ38_26855): flagellar hook protein FlgE [K02390]
flgF (KZJ38_02125): flagellar basal-body rod protein FlgF [K02391]
flgG (KZJ38_02130): flagellar basal-body rod protein FlgG [K02392]
flgH (KZJ38_02135): flagellar basal body L-ring protein FlgH [K02393]
KZJ38_02140: flagellar basal body P-ring protein FlgI [K02394]
flgJ (KZJ38_02145): flagellar assembly peptidoglycan hydrolase FlgJ [K02395]
flgK (KZJ38_02155): flagellar hook-associated protein FlgK [K02396]
flgK (KZJ38_26840): flagellar hook-associated protein FlgK [K02396]
flgL (KZJ38_02160): flagellar hook-associated protein FlgL [K02397]
KZJ38_01945: flagellin [K02406]
KZJ38_12375: flagellin [K02406]
KZJ38_23230: flagellin [K02406]
KZJ38_27680: flagellin [K02406]
KZJ38_31495: flagellin [K02406]
KZJ38_34915: flagellin [K02406]
fliD (KZJ38_01940): flagellar filament capping protein FliD [K02407]
fliD (KZJ38_23225): flagellar filament capping protein FliD [K02407]
fliD (KZJ38_27685): flagellar filament capping protein FliD [K02407]
fliD (KZJ38_34920): flagellar filament capping protein FliD [K02407]
fliS (KZJ38_02235): flagellar export chaperone FliS [K02422]
KZJ38_01935: flagellar protein FliT [K02423]
KZJ38_02240: flagellar protein FliT [K02423]
motA (KZJ38_02000): flagellar motor stator protein MotA [K02556]
motB (KZJ38_02005): flagellar motor protein MotB [K02557]
flgM (KZJ38_02095): flagellar biosynthesis anti-sigma factor FlgM [K02398]
KZJ38_02090: flagellar protein FlgN [K02399]
KZJ38_14610: amino acid ABC transporter substrate-binding protein [K02424]
rpoD (KZJ38_35870): RNA polymerase sigma factor RpoD [K03086]
flhD (KZJ38_01990): flagellar transcriptional regulator FlhD [K02403]
KZJ38_34395: flagellar transcriptional regulator FlhD [K02403]
flhD (KZJ38_35135): flagellar transcriptional regulator FlhD [K02403]
flhC (KZJ38_01995): flagellar transcriptional regulator FlhC [K02402]
KZJ38_21080: RNA polymerase factor sigma-54 [K03092]
KZJ38_34145: RNA polymerase factor sigma-54 [K03092]
KZJ38_02085: RNA polymerase sigma factor FliA [K02405]
